A KEGG organism pathway
Organism: Prevotella melaninogenica (Prokaryotes > Bacteria > Bacteroidota > Prevotella)
Derived from the reference map by orthology, which does not show that the pathway is active here.

Genes:
- HMPREF0659_A6766: ATPase/histidine kinase/DNA gyrase B/HSP90 domain protein [K04079]
- HMPREF0659_A6025: Hsp20/alpha crystallin family protein [K13993]

The pathway described above: Protein processing in endoplasmic reticulum - Prevotella melaninogenica
KEGG pathway pmz04141
Class: Genetic Information Processing > Folding, sorting and degradation
